Organism: Gossypium raimondii
Source: PlantRegMap
Method: promoter scan with the factor's binding motif, no further support

Genes with the motif in their promoter (890):
Gorai.001G000500 Gorai.001G005200 Gorai.001G006000 Gorai.001G017800 Gorai.001G019700 Gorai.001G029100 Gorai.001G037800 Gorai.001G040900 Gorai.001G041600 Gorai.001G043000 Gorai.001G044600 Gorai.001G054900 Gorai.001G057100 Gorai.001G063300 Gorai.001G063800 Gorai.001G067000 Gorai.001G069500 Gorai.001G070200 Gorai.001G080700 Gorai.001G086100 Gorai.001G095300 Gorai.001G098700 Gorai.001G101800 Gorai.001G101900 Gorai.001G103200
Gorai.001G106100 Gorai.001G114400 Gorai.001G115900 Gorai.001G121600 Gorai.001G145500 Gorai.001G147200 Gorai.001G147600 Gorai.001G150900 Gorai.001G154100 Gorai.001G155600 Gorai.001G160800 Gorai.001G174300 Gorai.001G182300 Gorai.001G187800 Gorai.001G196600 Gorai.001G198600 Gorai.001G204100 Gorai.001G218600 Gorai.001G219500 Gorai.001G221400 Gorai.001G224700 Gorai.001G227300 Gorai.001G228100 Gorai.001G242200 Gorai.001G242700
Gorai.001G245000 Gorai.001G245300 Gorai.001G245900 Gorai.001G247700 Gorai.001G253200 Gorai.001G256900 Gorai.001G259000 Gorai.001G261100 Gorai.001G261200 Gorai.001G263100 Gorai.001G273400 Gorai.001G276400 Gorai.002G000400 Gorai.002G001400 Gorai.002G003000 Gorai.002G010300 Gorai.002G017000 Gorai.002G018300 Gorai.002G025100 Gorai.002G025500 Gorai.002G027000 Gorai.002G035800 Gorai.002G037500 Gorai.002G038300 Gorai.002G049300
Gorai.002G051300 Gorai.002G051700 Gorai.002G062200 Gorai.002G064100 Gorai.002G067700 Gorai.002G068200 Gorai.002G068500 Gorai.002G069100 Gorai.002G072700 Gorai.002G072900 Gorai.002G075000 Gorai.002G078800 Gorai.002G081700 Gorai.002G086600 Gorai.002G091900 Gorai.002G094000 Gorai.002G102400 Gorai.002G107500 Gorai.002G108800 Gorai.002G121100 Gorai.002G126500 Gorai.002G127100 Gorai.002G133300 Gorai.002G135000 Gorai.002G142400
Gorai.002G145300 Gorai.002G149600 Gorai.002G150200 Gorai.002G151100 Gorai.002G153400 Gorai.002G157100 Gorai.002G168300 Gorai.002G174700 Gorai.002G175200 Gorai.002G175500 Gorai.002G183500 Gorai.002G187600 Gorai.002G190600 Gorai.002G191800 Gorai.002G192100 Gorai.002G195000 Gorai.002G201200 Gorai.002G203600 Gorai.002G210100 Gorai.002G214600 Gorai.002G221900 Gorai.002G224300 Gorai.002G224900 Gorai.002G225400 Gorai.002G226700
Gorai.002G231100 Gorai.002G236400 Gorai.002G242000 Gorai.002G245800 Gorai.002G251100 Gorai.002G251400 Gorai.002G251900 Gorai.002G253900 Gorai.002G256600 Gorai.002G257400 Gorai.002G262200 Gorai.002G262700 Gorai.003G001300 Gorai.003G001600 Gorai.003G003700 Gorai.003G006700 Gorai.003G007600 Gorai.003G007700 Gorai.003G015700 Gorai.003G018700 Gorai.003G025300 Gorai.003G025700 Gorai.003G031200 Gorai.003G044100 Gorai.003G047200
Gorai.003G051200 Gorai.003G060800 Gorai.003G066700 Gorai.003G069200 Gorai.003G083200 Gorai.003G084100 Gorai.003G096700 Gorai.003G104500 Gorai.003G104900 Gorai.003G107000 Gorai.003G107900 Gorai.003G110100 Gorai.003G121800 Gorai.003G134000 Gorai.003G138000 Gorai.003G139500 Gorai.003G147300 Gorai.003G147900 Gorai.003G156600 Gorai.003G164900 Gorai.003G169600 Gorai.003G170600 Gorai.003G174400 Gorai.003G177600 Gorai.003G180100
Gorai.004G005500 Gorai.004G009100 Gorai.004G014100 Gorai.004G014900 Gorai.004G018300 Gorai.004G026700 Gorai.004G033100 Gorai.004G034900 Gorai.004G035800 Gorai.004G036900 Gorai.004G040100 Gorai.004G041000 Gorai.004G049600 Gorai.004G053500 Gorai.004G056800 Gorai.004G057100 Gorai.004G065300 Gorai.004G073100 Gorai.004G075400 Gorai.004G078300 Gorai.004G080800 Gorai.004G081800 Gorai.004G082900 Gorai.004G084200 Gorai.004G084300
Gorai.004G085900 Gorai.004G086100 Gorai.004G091300 Gorai.004G100800 Gorai.004G102200 Gorai.004G105200 Gorai.004G116300 Gorai.004G120600 Gorai.004G123800 Gorai.004G124600 Gorai.004G138000 Gorai.004G146500 Gorai.004G149700 Gorai.004G152200 Gorai.004G152700 Gorai.004G157800 Gorai.004G160700 Gorai.004G160900 Gorai.004G161000 Gorai.004G163700 Gorai.004G164300 Gorai.004G164600 Gorai.004G166900 Gorai.004G169600 Gorai.004G173100
Gorai.004G177400 Gorai.004G181600 Gorai.004G191800 Gorai.004G198900 Gorai.004G201500 Gorai.004G206000 Gorai.004G208800 Gorai.004G212800 Gorai.004G219900 Gorai.004G231900 Gorai.004G236800 Gorai.004G238700 Gorai.004G241200 Gorai.004G249900 Gorai.004G251800 Gorai.004G258400 Gorai.004G258700 Gorai.004G289100 Gorai.004G293700 Gorai.005G004900 Gorai.005G005000 Gorai.005G005200 Gorai.005G006900 Gorai.005G013400 Gorai.005G013800
Gorai.005G014500 Gorai.005G018900 Gorai.005G030100 Gorai.005G031600 Gorai.005G031700 Gorai.005G032000 Gorai.005G048700 Gorai.005G050500 Gorai.005G053400 Gorai.005G057300 Gorai.005G065300 Gorai.005G066700 Gorai.005G066900 Gorai.005G073800 Gorai.005G078000 Gorai.005G083100 Gorai.005G083200 Gorai.005G083800 Gorai.005G083900 Gorai.005G091300 Gorai.005G099300 Gorai.005G103900 Gorai.005G111100 Gorai.005G132500 Gorai.005G135400
Gorai.005G139900 Gorai.005G147700 Gorai.005G152600 Gorai.005G153800 Gorai.005G157600 Gorai.005G165600 Gorai.005G190700 Gorai.005G193000 Gorai.005G196600 Gorai.005G198300 Gorai.005G198400 Gorai.005G200700 Gorai.005G202500 Gorai.005G214300 Gorai.005G224000 Gorai.005G226100 Gorai.005G227700 Gorai.005G228300 Gorai.005G236700 Gorai.005G238300 Gorai.005G238700 Gorai.005G253200 Gorai.006G001900 Gorai.006G002100 Gorai.006G007800
Gorai.006G010800 Gorai.006G013700 Gorai.006G017500 Gorai.006G020400 Gorai.006G032500 Gorai.006G034700 Gorai.006G041200 Gorai.006G043000 Gorai.006G048000 Gorai.006G050700 Gorai.006G051700 Gorai.006G054700 Gorai.006G055000 Gorai.006G058100 Gorai.006G061100 Gorai.006G061300 Gorai.006G072100 Gorai.006G077400 Gorai.006G077600 Gorai.006G078300 Gorai.006G083600 Gorai.006G086500 Gorai.006G086600 Gorai.006G089500 Gorai.006G089800
Gorai.006G094700 Gorai.006G097600 Gorai.006G099700 Gorai.006G103500 Gorai.006G106300 Gorai.006G106500 Gorai.006G109500 Gorai.006G119800 Gorai.006G127500 Gorai.006G131900 Gorai.006G132600 Gorai.006G134500 Gorai.006G141500 Gorai.006G148000 Gorai.006G159800 Gorai.006G161200 Gorai.006G164000 Gorai.006G171300 Gorai.006G176100 Gorai.006G184600 Gorai.006G191800 Gorai.006G197600 Gorai.006G199200 Gorai.006G199300 Gorai.006G208300
Gorai.006G222400 Gorai.006G228600 Gorai.006G229100 Gorai.006G229200 Gorai.006G230900 Gorai.006G237700 Gorai.006G239300 Gorai.006G239400 Gorai.006G241500 Gorai.006G248700 Gorai.006G248900 Gorai.006G252100 Gorai.006G261300 Gorai.006G265800 Gorai.007G000200 Gorai.007G000400 Gorai.007G019100 Gorai.007G020900 Gorai.007G028400 Gorai.007G030700 Gorai.007G040100 Gorai.007G047900 Gorai.007G051900 Gorai.007G054600 Gorai.007G060200
Gorai.007G068500 Gorai.007G072200 Gorai.007G074900 Gorai.007G086400 Gorai.007G095600 Gorai.007G096000 Gorai.007G109100 Gorai.007G113200 Gorai.007G118000 Gorai.007G120400 Gorai.007G124000 Gorai.007G129800 Gorai.007G131800 Gorai.007G132600 Gorai.007G135100 Gorai.007G135200 Gorai.007G138200 Gorai.007G149900 Gorai.007G156700 Gorai.007G159100 Gorai.007G166300 Gorai.007G172800 Gorai.007G173700 Gorai.007G180600 Gorai.007G187000
Gorai.007G188500 Gorai.007G191500 Gorai.007G193300 Gorai.007G207200 Gorai.007G214300 Gorai.007G220300 Gorai.007G220500 Gorai.007G224100 Gorai.007G230300 Gorai.007G235500 Gorai.007G238200 Gorai.007G239400 Gorai.007G242100 Gorai.007G247000 Gorai.007G248700 Gorai.007G249100 Gorai.007G250100 Gorai.007G254000 Gorai.007G254500 Gorai.007G255000 Gorai.007G257000 Gorai.007G263600 Gorai.007G267800 Gorai.007G269800 Gorai.007G270100
Gorai.007G270700 Gorai.007G273100 Gorai.007G278500 Gorai.007G281900 Gorai.007G285400 Gorai.007G288600 Gorai.007G292300 Gorai.007G296100 Gorai.007G301500 Gorai.007G302500 Gorai.007G303200 Gorai.007G307400 Gorai.007G311800 Gorai.007G312700 Gorai.007G321600 Gorai.007G331000 Gorai.007G335100 Gorai.007G341300 Gorai.007G351100 Gorai.007G355300 Gorai.007G362400 Gorai.007G368100 Gorai.007G372000 Gorai.007G376500 Gorai.007G377000
Gorai.007G379400 Gorai.008G012200 Gorai.008G013600 Gorai.008G015000 Gorai.008G019400 Gorai.008G019700 Gorai.008G025500 Gorai.008G027100 Gorai.008G028500 Gorai.008G031100 Gorai.008G033200 Gorai.008G035100 Gorai.008G038100 Gorai.008G040700 Gorai.008G045000 Gorai.008G052600 Gorai.008G057000 Gorai.008G057400 Gorai.008G062500 Gorai.008G067300 Gorai.008G079000 Gorai.008G082400 Gorai.008G086800 Gorai.008G087500 Gorai.008G091500
Gorai.008G104100 Gorai.008G115200 Gorai.008G117000 Gorai.008G117800 Gorai.008G126000 Gorai.008G127400 Gorai.008G132100 Gorai.008G134600 Gorai.008G136700 Gorai.008G138700 Gorai.008G140600 Gorai.008G149600 Gorai.008G157800 Gorai.008G160000 Gorai.008G161800 Gorai.008G162100 Gorai.008G164800 Gorai.008G181600 Gorai.008G183200 Gorai.008G184900 Gorai.008G186600 Gorai.008G189000 Gorai.008G191400 Gorai.008G191500 Gorai.008G191800
Gorai.008G195400 Gorai.008G197700 Gorai.008G198700 Gorai.008G209000 Gorai.008G209400 Gorai.008G217500 Gorai.008G218100 Gorai.008G223200 Gorai.008G233600 Gorai.008G236900 Gorai.008G237400 Gorai.008G238900 Gorai.008G239800 Gorai.008G241100 Gorai.008G244100 Gorai.008G255000 Gorai.008G256200 Gorai.008G256400 Gorai.008G256500 Gorai.008G257300 Gorai.008G258000 Gorai.008G262800 Gorai.008G283200 Gorai.008G290800 Gorai.008G291600
Gorai.008G294300 Gorai.008G298200 Gorai.009G003000 Gorai.009G004100 Gorai.009G012300 Gorai.009G013900 Gorai.009G016700 Gorai.009G019300 Gorai.009G021700 Gorai.009G030500 Gorai.009G033100 Gorai.009G036800 Gorai.009G042400 Gorai.009G043500 Gorai.009G047700 Gorai.009G047800 Gorai.009G054700 Gorai.009G055600 Gorai.009G057500 Gorai.009G060100 Gorai.009G066500 Gorai.009G078700 Gorai.009G080500 Gorai.009G081900 Gorai.009G087800
Gorai.009G088600 Gorai.009G090300 Gorai.009G111500 Gorai.009G111600 Gorai.009G112500 Gorai.009G113000 Gorai.009G115700 Gorai.009G122900 Gorai.009G123700 Gorai.009G125900 Gorai.009G126300 Gorai.009G126800 Gorai.009G131300 Gorai.009G135000 Gorai.009G141200 Gorai.009G144500 Gorai.009G148600 Gorai.009G150200 Gorai.009G151700 Gorai.009G155200 Gorai.009G166400 Gorai.009G167500 Gorai.009G172100 Gorai.009G174200 Gorai.009G175100
Gorai.009G175300 Gorai.009G178800 Gorai.009G190800 Gorai.009G192800 Gorai.009G197700 Gorai.009G198000 Gorai.009G203500 Gorai.009G208400 Gorai.009G210100 Gorai.009G211500 Gorai.009G211900 Gorai.009G212900 Gorai.009G215000 Gorai.009G219800 Gorai.009G224700 Gorai.009G226300 Gorai.009G232800 Gorai.009G233500 Gorai.009G234200 Gorai.009G236300 Gorai.009G239800 Gorai.009G246500 Gorai.009G251900 Gorai.009G257800 Gorai.009G264500
Gorai.009G267700 Gorai.009G269600 Gorai.009G272400 Gorai.009G275900 Gorai.009G276400 Gorai.009G281100 Gorai.009G286200 Gorai.009G286500 Gorai.009G289000 Gorai.009G293100 Gorai.009G297300 Gorai.009G306200 Gorai.009G310100 Gorai.009G313100 Gorai.009G320800 Gorai.009G322100 Gorai.009G336600 Gorai.009G337600 Gorai.009G341600 Gorai.009G341900 Gorai.009G343400 Gorai.009G343500 Gorai.009G345600 Gorai.009G349300 Gorai.009G358800
Gorai.009G359100 Gorai.009G365100 Gorai.009G368800 Gorai.009G369200 Gorai.009G377400 Gorai.009G380600 Gorai.009G388900 Gorai.009G389200 Gorai.009G402200 Gorai.009G404400 Gorai.009G418900 Gorai.009G419200 Gorai.009G419400 Gorai.009G419500 Gorai.009G422300 Gorai.009G423500 Gorai.009G428600 Gorai.009G434000 Gorai.009G435800 Gorai.009G444800 Gorai.009G448400 Gorai.009G452900 Gorai.009G454500 Gorai.010G000300 Gorai.010G000700
Gorai.010G004300 Gorai.010G013000 Gorai.010G016600 Gorai.010G018300 Gorai.010G020000 Gorai.010G029600 Gorai.010G038700 Gorai.010G047500 Gorai.010G052900 Gorai.010G053200 Gorai.010G062300 Gorai.010G063400 Gorai.010G065600 Gorai.010G070600 Gorai.010G083400 Gorai.010G087400 Gorai.010G088000 Gorai.010G089400 Gorai.010G090700 Gorai.010G094600 Gorai.010G094700 Gorai.010G097900 Gorai.010G098300 Gorai.010G100800 Gorai.010G101900
Gorai.010G103200 Gorai.010G104500 Gorai.010G116700 Gorai.010G121900 Gorai.010G123300 Gorai.010G126600 Gorai.010G135300 Gorai.010G141900 Gorai.010G142700 Gorai.010G147600 Gorai.010G148200 Gorai.010G149400 Gorai.010G149500 Gorai.010G157100 Gorai.010G177700 Gorai.010G178800 Gorai.010G180300 Gorai.010G185000 Gorai.010G189000 Gorai.010G190600 Gorai.010G208700 Gorai.010G212200 Gorai.010G219100 Gorai.010G221100 Gorai.010G226700
Gorai.010G240500 Gorai.010G244800 Gorai.010G251100 Gorai.010G251600 Gorai.010G251700 Gorai.010G251800 Gorai.010G251900 Gorai.010G252700 Gorai.010G253000 Gorai.010G254100 Gorai.011G000800 Gorai.011G013200 Gorai.011G016100 Gorai.011G016600 Gorai.011G018100 Gorai.011G020100 Gorai.011G020900 Gorai.011G021600 Gorai.011G026300 Gorai.011G026900 Gorai.011G038600 Gorai.011G039400 Gorai.011G039700 Gorai.011G041700 Gorai.011G046100
Gorai.011G047000 Gorai.011G051500 Gorai.011G054500 Gorai.011G055700 Gorai.011G064100 Gorai.011G064700 Gorai.011G067100 Gorai.011G070300 Gorai.011G075100 Gorai.011G077900 Gorai.011G078300 Gorai.011G080200 Gorai.011G082000 Gorai.011G082600 Gorai.011G082700 Gorai.011G084700 Gorai.011G087200 Gorai.011G087900 Gorai.011G093300 Gorai.011G101800 Gorai.011G102400 Gorai.011G110000 Gorai.011G113500 Gorai.011G118000 Gorai.011G129300
Gorai.011G135200 Gorai.011G139500 Gorai.011G146900 Gorai.011G151200 Gorai.011G152300 Gorai.011G155700 Gorai.011G157200 Gorai.011G170100 Gorai.011G175700 Gorai.011G178200 Gorai.011G181200 Gorai.011G186700 Gorai.011G188100 Gorai.011G198500 Gorai.011G207000 Gorai.011G211600 Gorai.011G214400 Gorai.011G217600 Gorai.011G236500 Gorai.011G239200 Gorai.011G242200 Gorai.011G245000 Gorai.011G245400 Gorai.011G253400 Gorai.011G270000
Gorai.011G274200 Gorai.011G285300 Gorai.011G287700 Gorai.011G287800 Gorai.011G289100 Gorai.011G290900 Gorai.012G000800 Gorai.012G002400 Gorai.012G013700 Gorai.012G014700 Gorai.012G028700 Gorai.012G032100 Gorai.012G040700 Gorai.012G041500 Gorai.012G048000 Gorai.012G050000 Gorai.012G051200 Gorai.012G052500 Gorai.012G060600 Gorai.012G066100 Gorai.012G078000 Gorai.012G087700 Gorai.012G091100 Gorai.012G092500 Gorai.012G098300
Gorai.012G107400 Gorai.012G107900 Gorai.012G119600 Gorai.012G122400 Gorai.012G123500 Gorai.012G124100 Gorai.012G125900 Gorai.012G127500 Gorai.012G132700 Gorai.012G134400 Gorai.012G135200 Gorai.012G140500 Gorai.012G145700 Gorai.012G158200 Gorai.012G159000 Gorai.012G163900 Gorai.012G168600 Gorai.012G169700 Gorai.013G003700 Gorai.013G008300 Gorai.013G011500 Gorai.013G015000 Gorai.013G015300 Gorai.013G017900 Gorai.013G019100
Gorai.013G023500 Gorai.013G023700 Gorai.013G024100 Gorai.013G031000 Gorai.013G034800 Gorai.013G041900 Gorai.013G042900 Gorai.013G045300 Gorai.013G054800 Gorai.013G060200 Gorai.013G065200 Gorai.013G065400 Gorai.013G065500 Gorai.013G066400 Gorai.013G071200 Gorai.013G072000 Gorai.013G081100 Gorai.013G083900 Gorai.013G087600 Gorai.013G089700 Gorai.013G092800 Gorai.013G097200 Gorai.013G101300 Gorai.013G103300 Gorai.013G122600
Gorai.013G125200 Gorai.013G126700 Gorai.013G127600 Gorai.013G137000 Gorai.013G137700 Gorai.013G141000 Gorai.013G146000 Gorai.013G151800 Gorai.013G161800 Gorai.013G163400 Gorai.013G163800 Gorai.013G167100 Gorai.013G171000 Gorai.013G186100 Gorai.013G186700 Gorai.013G191300 Gorai.013G192800 Gorai.013G194500 Gorai.013G197300 Gorai.013G197900 Gorai.013G199300 Gorai.013G204500 Gorai.013G205100 Gorai.013G218400 Gorai.013G219900
Gorai.013G222100 Gorai.013G222700 Gorai.013G236700 Gorai.013G247800 Gorai.013G250800 Gorai.013G251100 Gorai.013G254200 Gorai.013G264800 Gorai.013G268900 Gorai.013G271600 Gorai.N001300 Gorai.N007600 Gorai.N008600 Gorai.N011700 Gorai.N025500

Regulon: Gorai.012G075600 targets
